Protein modification > acetylation > NatB N-terminal acetylase complex
Brassica rapa, MapMan bin assignment (PLAZA 5.0)

Identifier: 18.2.2
Parent bin: Protein modification > acetylation
Child terms with annotated genes: Protein modification > acetylation > NatB N-terminal acetylase complex > catalytic component NAA20 (2); Protein modification > acetylation > NatB N-terminal acetylase complex > auxiliary component NAA25 (1)

Protein modification > acetylation > NatB N-terminal acetylase complex > catalytic component NAA20 (2):
BraA08t35644Z BraA10t42452Z

Protein modification > acetylation > NatB N-terminal acetylase complex > auxiliary component NAA25 (1):
BraA10t43642Z
